# Lysine degradation - Shewanella psychromarinicola
KEGG pathway spsr00310
Organism: Shewanella psychromarinicola (Prokaryotes > Bacteria > other Gammaproteobacteria > Shewanella)
Derived from the reference map by orthology, which does not show that the pathway is active here.
Class: Metabolism > Amino acid metabolism

Reactions:
  5-Aminopentanoate <=> 5-Oxopentanoate. 5-Aminopentanoate + 2-Oxoglutarate <=> 5-Oxopentanoate + L-Glutamate (R02274, EC 2.6.1.48). Catalysed by 4-aminobutyrate aminotransferase / (S)-3-amino-2-methylpropionate transaminase / 5-aminovalerate transaminase: EGC80_09890.
  5-Oxopentanoate <=> Glutarate. 5-Oxopentanoate + NAD+ + H2O <=> Glutarate + NADH + H+ (R02401, EC 1.2.1.20). Catalysed by succinate-semialdehyde dehydrogenase / glutarate-semialdehyde dehydrogenase: EGC80_09885, EGC80_11610.
  Crotonoyl-CoA => (S)-3-Hydroxybutanoyl-CoA. (S)-3-Hydroxybutanoyl-CoA <=> Crotonoyl-CoA + H2O (R03026, EC 4.2.1.17). Catalysed by 3-hydroxyacyl-CoA dehydrogenase / enoyl-CoA hydratase / 3-hydroxybutyryl-CoA epimerase: fadJ (EGC80_12360); 3-hydroxyacyl-CoA dehydrogenase / enoyl-CoA hydratase / 3-hydroxybutyryl-CoA epimerase / enoyl-CoA isomerase: fadB (EGC80_05015).
  (S)-3-Hydroxybutanoyl-CoA <=> Acetoacetyl-CoA. (S)-3-Hydroxybutanoyl-CoA + NAD+ <=> Acetoacetyl-CoA + NADH + H+ (R01975, EC 1.1.1.35). Catalysed by 3-hydroxyacyl-CoA dehydrogenase / enoyl-CoA hydratase / 3-hydroxybutyryl-CoA epimerase: fadJ; 3-hydroxyacyl-CoA dehydrogenase / enoyl-CoA hydratase / 3-hydroxybutyryl-CoA epimerase / enoyl-CoA isomerase: fadB.
  Acetoacetyl-CoA => Acetyl-CoA. 2 Acetyl-CoA <=> CoA + Acetoacetyl-CoA (R00238, EC 2.3.1.9). Catalysed by acetyl-CoA C-acetyltransferase: EGC80_19675.
  L-Lysine <=> D-Lysine (R00460, EC 5.1.1.10). Catalysed by amino-acid racemase: EGC80_16885.
  [Dihydrolipoyllysine-residue succinyltransferase] S-glutaryldihydrolipoyllysine => Glutaryl-CoA. Glutaryl-CoA + Enzyme N6-(dihydrolipoyl)lysine <=> CoA + [Dihydrolipoyllysine-residue succinyltransferase] S-glutaryldihydrolipoyllysine (R02571, EC 2.3.1.61). Catalysed by 2-oxoglutarate dehydrogenase E2 component (dihydrolipoamide succinyltransferase): odhB (EGC80_14265).
  Enzyme N6-(dihydrolipoyl)lysine => Enzyme N6-(lipoyl)lysine. Enzyme N6-(dihydrolipoyl)lysine + NAD+ <=> Enzyme N6-(lipoyl)lysine + NADH + H+ (R07618, EC 1.8.1.4). Catalysed by dihydrolipoyl dehydrogenase: lpdA (EGC80_06080).
